Agmatine biosynthesis in Vreelandella maris

Class: Amine and polyamine biosynthesis. Proteins placed by automatic annotation (unreviewed entries).

Sub-pathway: agmatine from L-arginine
Step 1 of 1: arginine decarboxylase (EC 4.1.1.19). Genes: speA (HUO07_02710, A0A7Y6R9X4)
  L-arginine + H(+) = agmatine + CO2 [RHEA:17641]
